# Chromatin organisation > post-translational histone modification > histone acetylation > NuA4 histone acetyltransferase complex > module shared with NuA4/SWR1 complexes > component ARP4

Organism: Beta vulgaris subsp. vulgaris
Source: MapMan bin assignment (MapMan store resource 534)

Genes assigned to this bin (1):
- bv5_110760_eqpe

Identifier: 12.3.2.1.5.1
Parent bin: Chromatin organisation > post-translational histone modification > histone acetylation > NuA4 histone acetyltransferase complex > module shared with NuA4/SWR1 complexes
